MapMan bin: Chromatin organisation > post-translational histone modification > histone methylation > lysine methylation > class-IV histone methyltransferase (ATXR5/6)
Species: Glycine max
Database: MapMan bin assignment (MapMan store resource 533)
Identifier: 12.3.1.1.5
Parent bin: Chromatin organisation > post-translational histone modification > histone methylation > lysine methylation

Genes assigned to this bin (5):
- LOC102669791 (histone-lysine N-methyltransferase ATXR6)
- LOC100791762 (histone-lysine N-methyltransferase ATXR6)
- LOC100785817 (probable Histone-lysine N-methyltransferase ATXR5)
- LOC100775247 (histone-lysine N-methyltransferase ATXR6)
- LOC100808815 (probable Histone-lysine N-methyltransferase ATXR5)
